One subsystem of EMBL GEMs Marinimicrobium agarilyticum DSM 16975, a genome-scale metabolic model of Marinimicrobium agarilyticum DSM 16975: 3 reactions and 2 genes.
The model file names no subsystems; reactions are grouped by the subsystem or pathway that their identifiers have in BiGG, VMH, KEGG or MetaCyc, so a group may be only a fragment of its pathway.

1. Decaprenyl synthase, EC 2.5.1.91
   Farnesyl diphosphate + 7 Isopentenyl diphosphate -> 7 Diphosphate + All trans Decaprenyl diphosphate  (cytosol)
   Genes: WP_084645685.1

2. Undecaprenyl-diphosphate synthase
   Isopentenyl diphosphate + All trans Decaprenyl diphosphate -> Diphosphate + Undecaprenyl diphosphate  (cytosol)
   Genes: WP_084645685.1

3. 2C-methyl-D-erythritol 2,4 cyclodiphosphate dehydratase
   2-C-methyl-D-erythritol 2,4-cyclodiphosphate + H+ -> 1-hydroxy-2-methyl-2-(E)-butenyl 4-diphosphate + H2O  (cytosol)
   Genes: WP_027329062.1

Subsystem: Polyprenyl Metabolism